Organism: Halothermothrix orenii H 168. Proteins placed by automatic annotation (unreviewed entries).

Member: thymidylate synthase (FAD) (EC 2.1.1.148). Genes: thyX (Hore_00980, B8D0A5)
  dUMP + (6R)-5,10-methylene-5,6,7,8-tetrahydrofolate + NADPH + H(+) = dTMP + (6S)-5,6,7,8-tetrahydrofolate + NADP(+) [RHEA:29043]

Pathway: dTTP biosynthesis (pyrimidine metabolism) in Halothermothrix orenii H 168.
